# RNA processing > RNA 3'-end processing > mRNA polyadenylation > poly(A) RNA polymerase activity > poly(A) RNA polymerase

Organism: Chenopodium quinoa
Source: MapMan bin assignment (PLAZA 5.0)

Genes assigned to this bin (13):
AUR62016239 LOC110710658 AUR62022222 LOC110712047 LOC110711740 AUR62042618 LOC110706316 AUR62028830 AUR62043622 LOC110705523 LOC110740243 LOC110729882 AUR62005098

Identifier: 16.3.1.1.1
Parent bin: RNA processing > RNA 3'-end processing > mRNA polyadenylation > poly(A) RNA polymerase activity
